TCA cycle in Thalassospiraceae bacterium LMO-JJ14

Genome GCA_021555105.2 (Alphaproteobacteria); 15 of 16 orthologous groups present.

- GltA, Citrate synthase (COG0372; EC 2.3.3.16): L2D14_03730 (WNK00540.1, 275 aa), L2D14_05935 (WNK00961.1, 264 aa), L2D14_11565 (WNJ98506.1, 432 aa)
- AcnA, Aconitase A (COG1048; EC 4.2.1.3): L2D14_17965 (WNJ99734.1, 895 aa)
- Icd, Isocitrate dehydrogenase (COG0538; EC 1.1.1.42): L2D14_08480 (WNK01457.1, 406 aa)
- IcdM, Isocitrate dehydrogenase (COG2838; EC 1.1.1.42): L2D14_08495 (WNK01460.1, 741 aa)
- LeuB, Isocitrate dehydrogenase (COG0473; EC 1.1.1.42): L2D14_01070 (WNK00033.1, 360 aa), L2D14_10855 (WNJ98371.1, 362 aa), L2D14_13135 (WNJ98809.1, 353 aa), L2D14_13980 (WNJ98972.1, 356 aa), L2D14_17740 (WNJ99692.1, 368 aa)
- SucA, 2-oxoglutarate dehydrogenase complex, dehydrogenase (E1) component (COG0567; EC 1.2.4.2): L2D14_17625 (WNJ99670.1, 1030 aa)
- SucD, Succinyl-CoA synthetase, alpha subunit (COG0074; EC 6.2.1.5): L2D14_13530 (WNJ98888.1, 290 aa), L2D14_16850 (WNJ99525.1, 292 aa), L2D14_17635 (WNJ99672.1, 291 aa)
- SucC, Succinyl-CoA synthetase, beta subunit (COG0045; EC 6.2.1.5): L2D14_13535 (WNJ98889.1, 377 aa), L2D14_16855 (WNJ99526.1, 387 aa), L2D14_17640 (WNJ99673.1, 398 aa)
- SdhA, Succinate dehydrogenase, flavoprotein subunit (COG1053; EC 1.3.5.1): L2D14_05585 (WNK00897.1, 530 aa), L2D14_06820 (WNK01133.1, 499 aa), L2D14_13485 (WNJ98879.1, 467 aa), L2D14_13885 (WNJ98959.1, 627 aa), L2D14_17680 (WNJ99681.1, 596 aa)
- SdhB/FrdB, Succinate dehydrogenase, Fe-S protein subunit (COG0479; EC 1.3.5.1): L2D14_16705 (WNJ99498.1, 242 aa), L2D14_17675 (WNJ99680.1, 257 aa)
- TtdA, Fumarate hydratase class I, N-terminal domain (COG1951; EC 4.2.1.2): L2D14_13450 (WNJ98872.1, 321 aa), L2D14_16265 (WNJ99411.1, 542 aa)
- FumA, Fumarate hydratase class I, C-terminal domain (COG1838; EC 4.2.1.2): L2D14_13455 (WNJ98873.1, 226 aa), L2D14_16265 (WNJ99411.1, 542 aa)
- FumC, Fumarase hydratase, class II (COG0114; EC 4.2.1.2): L2D14_16270 (WNJ99412.1, 471 aa)
- Mdh, Malate dehydrogenase (COG0039; EC 1.1.1.37): L2D14_17645 (WNJ99674.1, 326 aa)
- AllD, Malate dehydrogenase (COG2055; EC 1.1.1.37): L2D14_06850 (WNK01139.1, 369 aa), L2D14_13035 (WNJ98789.1, 335 aa)
Not found in this genome: AcnB (COG1049)
